Organism: Cenchrus purpureus
Source: MapMan bin assignment (PLAZA 5.0)

Substrate adaptor of SCF ubiquitin ligase (10):
GWHGAORA001814, GWHGAORA004543, GWHGAORA023221, GWHGAORA025366, GWHGAORA026497, GWHGAORA039397, GWHGAORA043486, GWHGAORA054831, GWHGAORA060816, GWHGAORA061486

Transcriptional repressor (69):
GWHGAORA003624, GWHGAORA003638, GWHGAORA003859, GWHGAORA004207, GWHGAORA004266, GWHGAORA004903, GWHGAORA007461, GWHGAORA009510, GWHGAORA009580, GWHGAORA011634, GWHGAORA011635, GWHGAORA013855, GWHGAORA014487, GWHGAORA014488, GWHGAORA015955, GWHGAORA015969, GWHGAORA017216, GWHGAORA018911, GWHGAORA018912, GWHGAORA019589, GWHGAORA020039, GWHGAORA021004, GWHGAORA025648, GWHGAORA025799, GWHGAORA026830,
GWHGAORA029624, GWHGAORA031644, GWHGAORA032095, GWHGAORA032922, GWHGAORA032957, GWHGAORA033827, GWHGAORA033857, GWHGAORA033938, GWHGAORA034788, GWHGAORA034789, GWHGAORA034803, GWHGAORA034805, GWHGAORA035508, GWHGAORA035514, GWHGAORA038583, GWHGAORA038807, GWHGAORA039151, GWHGAORA039186, GWHGAORA039815, GWHGAORA041009, GWHGAORA041107, GWHGAORA042054, GWHGAORA042063, GWHGAORA042407, GWHGAORA042408,
GWHGAORA044294, GWHGAORA044315, GWHGAORA044755, GWHGAORA046060, GWHGAORA046887, GWHGAORA048284, GWHGAORA048348, GWHGAORA050558, GWHGAORA050974, GWHGAORA051703, GWHGAORA051704, GWHGAORA053469, GWHGAORA053476, GWHGAORA056888, GWHGAORA058957, GWHGAORA061216, GWHGAORA061282, GWHGAORA063420, GWHGAORA063423

Transcriptional co-repressor (6):
GWHGAORA013017, GWHGAORA026970, GWHGAORA033149, GWHGAORA035928, GWHGAORA041824, GWHGAORA055334

Mediator (8):
GWHGAORA057612, GWHGAORA053246, GWHGAORA012010, GWHGAORA015292, GWHGAORA058304, GWHGAORA028909, GWHGAORA036960, GWHGAORA016966

MapMan bin: Phytohormone action > auxin > perception and signal transduction
Identifier: 11.2.2
Parent bin: Phytohormone action > auxin
Child terms with annotated genes: Phytohormone action > auxin > perception and signal transduction > substrate adaptor of SCF ubiquitin ligase (TIR1/AFB) (10); Phytohormone action > auxin > perception and signal transduction > transcriptional repressor (IAA/AUX) (69); Phytohormone action > auxin > perception and signal transduction > transcriptional co-repressor (TPL/TPR) (6); Phytohormone action > auxin > perception and signal transduction > signal mediator (ARF7/ARF19) (8)
